Butanoate metabolism - Dermacentor albipictus (winter tick)
KEGG pathway dalb00650
Organism: Dermacentor albipictus (winter tick) (Eukaryotes > Animals > other Arthropods > Chelicerates)
Projected from a reference pathway through KEGG orthologs, so not all of it need apply to this organism.
Class: Metabolism > Carbohydrate metabolism

GABA (gamma-Aminobutyrate) shunt (module M00027, complete in this genome):
Step 1: L-Glutamate => 4-Aminobutanoate. L-Glutamate <=> 4-Aminobutanoate + CO2 (R00261, EC 4.1.1.15). Catalysed by glutamate decarboxylase: Gad1 (135913606).
Step 2: 4-Aminobutanoate <=> Succinate semialdehyde. 4-Aminobutanoate + 2-Oxoglutarate <=> Succinate semialdehyde + L-Glutamate (R01648, EC 2.6.1.19). Catalysed by 4-aminobutyrate aminotransferase / (S)-3-amino-2-methylpropionate transaminase: Gabat (135917998).
Step 3: Succinate semialdehyde => Succinate. Succinate semialdehyde + NAD+ + H2O <=> Succinate + NADH + H+ (R00713, EC 1.2.1.24). Catalysed by succinate-semialdehyde dehydrogenase: Ssadh (139059952).

Ketone body biosynthesis, acetyl-CoA => acetoacetate/3-hydroxybutyrate/acetone (module M00088, partly present):
Step 1: Acetyl-CoA <=> Acetoacetyl-CoA. 2 Acetyl-CoA <=> CoA + Acetoacetyl-CoA (R00238, EC 2.3.1.9). Catalysed by acetyl-CoA C-acetyltransferase: 135897484, 135917245, 135917277.
Step 2: Acetoacetyl-CoA + Acetyl-CoA => (S)-3-Hydroxy-3-methylglutaryl-CoA. (S)-3-Hydroxy-3-methylglutaryl-CoA + CoA <=> Acetyl-CoA + H2O + Acetoacetyl-CoA (R01978, EC 2.3.3.10). Catalysed by hydroxymethylglutaryl-CoA synthase: Hmgs (135920562).
Step 3: (S)-3-Hydroxy-3-methylglutaryl-CoA => Acetoacetate + Acetyl-CoA. (S)-3-Hydroxy-3-methylglutaryl-CoA <=> Acetyl-CoA + Acetoacetate (R01360, EC 4.1.3.4). Catalysed by hydroxymethylglutaryl-CoA lyase: Hmgcl (135905184).
Step 4: Acetoacetate <=> (R)-3-Hydroxybutanoate. (R)-3-Hydroxybutanoate + NAD+ <=> Acetoacetate + NADH + H+ (R01361, EC 1.1.1.30). Catalysed by 3-hydroxybutyrate dehydrogenase: 135896335, 135901518, 135902523, 135912212, 135912213, 135912214, 135912263, 135912264, 135919680, 135919684, 135919690, 135919694, 135919695.
Step 5: From the product of step 3: Acetoacetate => Acetone. Reaction R01366. No gene is listed for this step.

Further reactions:
- Acetoacetate <=> Acetoacetyl-CoA. Succinyl-CoA + Acetoacetate <=> Succinate + Acetoacetyl-CoA (R00410, EC 2.8.3.5). Catalysed by 3-oxoacid CoA-transferase: SCOT (135898935).
- Butanoyl-CoA => Crotonoyl-CoA. Butanoyl-CoA + FAD <=> FADH2 + Crotonoyl-CoA (R01175, EC 1.3.8.1). Catalysed by butyryl-CoA dehydrogenase: Arc42 (135904621).
- Butanoic acid => Butanoyl-CoA. ATP + Butanoic acid + CoA <=> AMP + Diphosphate + Butanoyl-CoA (R01176, EC 6.2.1.2). Catalysed by medium-chain acyl-CoA synthetase: 135912920.
- Crotonoyl-CoA <=> (S)-3-Hydroxybutanoyl-CoA. (S)-3-Hydroxybutanoyl-CoA <=> Crotonoyl-CoA + H2O (R03026, EC 4.2.1.17). Catalysed by enoyl-CoA hydratase: 135921891; enoyl-CoA hydratase / long-chain 3-hydroxyacyl-CoA dehydrogenase: Mtpalpha (135910487).
- (S)-3-Hydroxybutanoyl-CoA <=> Acetoacetyl-CoA. (S)-3-Hydroxybutanoyl-CoA + NAD+ <=> Acetoacetyl-CoA + NADH + H+ (R01975, EC 1.1.1.35). Catalysed by 3-hydroxyacyl-CoA dehydrogenase: 139048193.
- 2-Oxoglutarate => 2-Hydroxyglutarate. 2-Hydroxyglutarate + FAD <=> 2-Oxoglutarate + FADH2 (R03534, EC 1.1.99.2). Catalysed by 2-hydroxyglutarate dehydrogenase: L2HGDH (139047725).

Modules complete in this genome:
- GABA (gamma-Aminobutyrate) shunt (M00027)
